Thermus thermophilus AA2-29

Carbohydrate-active enzymes of this genome, by CAZy family (locus or protein name [GenBank protein]).
Taxonomy ID: 274
Lineage: cellular organisms; Bacteria; Thermotogati; Deinococcota; Deinococci; Thermales; Thermaceae; Thermus
Glycoside Hydrolases (GH) in 16 proteins; GlycosylTransferases (GT) in 22 proteins; Carbohydrate Esterases (CE) in 3 proteins; Carbohydrate-Binding Modules (CBM) in 2 proteins

GH1
  TthAA229_22260 [BBL85745.1]
GH2
  TthAA229_22750 [BBL85794.1]
  TthAA229_22720 (fragment) [BBL85791.1]
GH13
  TthAA229_16320 [BBL85151.1]
  TthAA229_17140 [BBL85233.1]
  TthAA229_05110 [BBL84030.1]
  TthAA229_05020 [BBL84021.1]
GH15
  TthAA229_20940 [BBL85613.1]
GH23
  TthAA229_15240 [BBL85043.1]
GH31
  TthAA229_22740 [BBL85793.1]
GH36
  TthAA229_22050 [BBL85724.1]
GH57
  TthAA229_19700 [BBL85489.1]
  TthAA229_02380 [BBL83757.1]
GH63
  TthAA229_10100 [BBL84529.1]
GH77
  TthAA229_12930 [BBL84812.1]
GH130
  TthAA229_05390 [BBL84058.1]
GT2
  TthAA229_22160 [BBL85735.1]
  TthAA229_09190 [BBL84438.1]
  TthAA229_08950 [BBL84414.1]
  TthAA229_06830 [BBL84202.1]
  TthAA229_09210 [BBL84440.1]
GT4
  TthAA229_18180 [BBL85337.1]
  TthAA229_11300 [BBL84649.1]
  TthAA229_09230 [BBL84442.1]
  TthAA229_18200 [BBL85339.1]
  TthAA229_06800 [BBL84199.1]
  TthAA229_09200 [BBL84439.1]
  TthAA229_06810 [BBL84200.1]
GT5
  TthAA229_03870 (GlgA) [BBL83906.1]
GT20
  TthAA229_05040 [BBL84023.1]
GT26
  TthAA229_04480 [BBL83967.1]
GT28
  TthAA229_11040 (MurG) [BBL84623.1]
GT35
  TthAA229_12010 [BBL84720.1]
GT51
  TthAA229_12120 [BBL84731.1]
GT55
  TthAA229_09840 [BBL84503.1]
GT119
  TthAA229_12730 [BBL84792.1]
  TthAA229_11030 [BBL84622.1]
GT121
  TthAA229_02470 [BBL83766.1]
CE4
  TthAA229_09170 [BBL84436.1]
CE9
  TthAA229_22410 [BBL85760.1]
CE14
  TthAA229_12310 [BBL84750.1]
CBM50+CBM50
  TthAA229_01230 [BBL83642.1]
CBM50+CBM50+CBM50
  TthAA229_07510 [BBL84270.1]